# Redox homeostasis > thiol-based redox regulation > thioredoxin reductase activities > ferredoxin-dependent thioredoxin reductase (FTR) complex > subunit beta

Organism: Trochodendron aralioides
Source: MapMan bin assignment (PLAZA 5.0)

Genes assigned to this bin (3):
- TAR371G0568
- TAR484G0003
- TAR629G3150

Identifier: 10.4.1.2.2
Parent bin: Redox homeostasis > thiol-based redox regulation > thioredoxin reductase activities > ferredoxin-dependent thioredoxin reductase (FTR) complex
